EMBL GEMs Streptococcus marmotae HTS5: 4 hydroxyphenylacetate catabolism
Organism: Streptococcus marmotae HTS5
5 reactions and 1 gene.
The model file names no subsystems; reactions are grouped by the subsystem or pathway that their identifiers have in BiGG, VMH, KEGG or MetaCyc, so a group may be only a fragment of its pathway.

1. 2hh24dd hydratase (2HH24DDH)
   H2O + 2-Hydroxyhepta-2-4-dienedioate → 4-Hydroxy-2-ketopimelate  (cytosol)

2. 4h2kpi Lyase (4H2KPILY), EC 4.1.2.52
   4-Hydroxy-2-ketopimelate → Pyruvate + Succinic semialdehyde  (cytosol)

3. 4 hydroxyphenylacetate 3 monooxygenase FADH2 (4HOXPACMOF), EC 1.14.14.9
   FADH2 + O2 + 4-Hydroxyphenylacetate → FAD + H2O + 3-4-Dihydroxyphenylacetate  (cytosol)

4. 3 4 dihydroxyphenylacetate 2 3 dioxygenase (DHPDO), EC 1.13.11.15
   O2 + 3-4-Dihydroxyphenylacetate → H+ + 2-Hydroxy-5-carboxymethylmuconate-Semialdehyde  (cytosol)

5. 4 carboxy 2 hydroxymuconate 6 semialdehyde dehydrogenase (CMCMSAD), EC 1.2.1.60
   H2O + NAD+ + 2-Hydroxy-5-carboxymethylmuconate-Semialdehyde → 2 H+ + NADH + 5-Carboxymethyl-2-hydroxymuconate  (cytosol)
   Genes: WP_067088302.1